Organism: Ovis aries

Ligands in cell-cell communication lists:
- ENSOARG00020025305: listed by ConnectomeDB2025; inferred from the human pair; PMID 30477585
- FLRT1: listed by ConnectomeDB2025; inferred from the human pair; PMID 22405201
- FLRT2: listed by ConnectomeDB2025; inferred from the human pair; PMID 22405201
- FLRT3: listed by ConnectomeDB2025; inferred from the human pair; PMID 22405201, 24273166, 30477585
- NRXN1: listed by ConnectomeDB2025; inferred from the human pair; PMID 22262843
- TAFA2: listed by ConnectomeDB2025; inferred from the human pair; PMID 37944639
- TENM2: listed by ConnectomeDB2025; inferred from the human pair; PMID 21724987, 24273166
- TENM4: listed by ConnectomeDB2025; inferred from the human pair; PMID 24273166, 30477585

Receptor: ADGRL1